Organism: Leuconostoc mesenteroides subsp. mesenteroides ATCC 8293. Proteins placed by automatic annotation (unreviewed entries).

Sub-pathway: menaquinol from 1,4-dihydroxy-2-naphthoate
Step 2 of 2: demethylmenaquinone methyltransferase (EC 2.1.1.163). Genes: menG (LEUM_2020, Q03UN2)
  a 2-demethylmenaquinol + S-adenosyl-L-methionine = a menaquinol + S-adenosyl-L-homocysteine + H(+) [RHEA:42640]

Not placed at a step:
Member: o-succinylbenzoate synthase (EC 4.2.1.113). Genes: menC (LEUM_0754, Q03Y59)
  (1R,6R)-6-hydroxy-2-succinyl-cyclohexa-2,4-diene-1-carboxylate = 2-succinylbenzoate + H2O [RHEA:10196]
Member: o-succinylbenzoate--CoA ligase (EC 6.2.1.26). Genes: menE (LEUM_2021, Q03UN1)
  2-succinylbenzoate + ATP + CoA = 2-succinylbenzoyl-CoA + AMP + diphosphate [RHEA:17009]
Member: 2-succinyl-6-hydroxy-2,4-cyclohexadiene-1-carboxylate synthase (EC 4.2.99.20). Genes: menH (LEUM_0753, Q03Y60)
  5-enolpyruvoyl-6-hydroxy-2-succinyl-cyclohex-3-ene-1-carboxylate = (1R,6R)-6-hydroxy-2-succinyl-cyclohexa-2,4-diene-1-carboxylate + pyruvate [RHEA:25597]
Member: 1,4-dihydroxy-2-naphthoyl-CoA synthase (EC 4.1.3.36). Genes: menB (LEUM_0016, Q040D4)
  2-succinylbenzoyl-CoA + H(+) = 1,4-dihydroxy-2-naphthoyl-CoA + H2O [RHEA:26562]
Other members. Genes: LEUM_1757 (Q03VC8)

Pathway: menaquinone biosynthesis (quinol/quinone metabolism) in Leuconostoc mesenteroides subsp. mesenteroides ATCC 8293.
